Organism: Geobacter metallireducens GS-15, genome GCF_000012925.1 (Thermodesulfobacteriota); 3 of 11 orthologous groups of one pathway present.

- SsnA, Cytosine deaminase (COG0402; EC 3.5.4.1): GMET_RS08265 (WP_004511419.1, 421 aa)
- PyrR, Uracil phosphoribosyltransferase (COG2065; EC 2.4.2.9): GMET_RS08895 (WP_004513335.1, 178 aa)
- NrdA, Ribonucleotide reductase alpha subunit (COG0209; EC 1.17.4.1): GMET_RS06530 (WP_004512069.1, 742 aa), GMET_RS19180 (WP_261974588.1, 333 aa), GMET_RS19185 (WP_004511933.1, 232 aa)
Not found in this genome: Cdd (COG0295), Upp (COG0035), Udk (COG0572), DeoA (COG0213), NrdB (COG0208), Tdk (COG1435), Udp (COG2820), URH1 (COG1957)

Pathway or system: Pyrimidine salvage.
